Ribosome 50S subunit in Agathobaculum NTUH-O15-33

Genome GCF_033193315.1 (Clostridia); 32 of 33 orthologous groups present.

- RplA, Ribosomal protein L1 (COG0081): RWV98_RS01250 (WP_280962705.1, 231 aa)
- RplB, Ribosomal protein L2 (COG0090): RWV98_RS03265 (WP_280962528.1, 277 aa)
- RplC, Ribosomal protein L3 (COG0087): RWV98_RS03250 (WP_280962565.1, 231 aa)
- RplD, Ribosomal protein L4 (COG0088): RWV98_RS03255 (WP_317863753.1, 207 aa)
- RplE, Ribosomal protein L5 (COG0094): RWV98_RS03310 (WP_280962536.1, 181 aa)
- RplF, Ribosomal protein L6P/L9E (COG0097): RWV98_RS03325 (WP_280962539.1, 181 aa)
- RplI, Ribosomal protein L9 (COG0359): RWV98_RS13370 (WP_280961310.1, 148 aa)
- RplJ, Ribosomal protein L10 (COG0244): RWV98_RS01230 (WP_317863238.1, 189 aa)
- RplK, Ribosomal protein L11 (COG0080): RWV98_RS01255 (WP_280962704.1, 141 aa)
- RplL, Ribosomal protein L7/L12 (COG0222): RWV98_RS01225 (WP_280962710.1, 124 aa)
- RplM, Ribosomal protein L13 (COG0102): RWV98_RS04590 (WP_280961285.1, 142 aa)
- RplN, Ribosomal protein L14 (COG0093): RWV98_RS03300 (WP_280962534.1, 122 aa)
- RplO, Ribosomal protein L15 (COG0200): RWV98_RS03345 (WP_280962543.1, 146 aa)
- RplP, Ribosomal protein L16/L10AE (COG0197): RWV98_RS03285 (WP_280962532.1, 142 aa)
- RplQ, Ribosomal protein L17 (COG0203): RWV98_RS03400 (WP_280962552.1, 114 aa)
- RplR, Ribosomal protein L18 (COG0256): RWV98_RS03330 (WP_280962540.1, 119 aa)
- RplS, Ribosomal protein L19 (COG0335): RWV98_RS13655 (WP_280963445.1, 113 aa)
- RplT, Ribosomal protein L20 (COG0292): RWV98_RS14080 (WP_280963547.1, 117 aa)
- RplU, Ribosomal protein L21 (COG0261): RWV98_RS01960 (WP_280963207.1, 103 aa)
- RplV, Ribosomal protein L22 (COG0091): RWV98_RS03275 (WP_280962530.1, 111 aa)
- RplW, Ribosomal protein L23 (COG0089): RWV98_RS03260 (WP_280962566.1, 98 aa)
- RplX, Ribosomal protein L24 (COG0198): RWV98_RS03305 (WP_280962535.1, 105 aa)
- RpmA, Ribosomal protein L27 (COG0211): RWV98_RS01970 (WP_317863418.1, 92 aa)
- RpmB, Ribosomal protein L28 (COG0227): RWV98_RS13420 (WP_280961300.1, 62 aa)
- RpmC, Ribosomal protein L29 (COG0255): RWV98_RS03290 (WP_280962567.1, 66 aa)
- RpmD, Ribosomal protein L30/L7E (COG1841): RWV98_RS03340 (WP_280962542.1, 60 aa)
- RpmE, Ribosomal protein L31 (COG0254): RWV98_RS13860 (WP_031475830.1, 67 aa)
- RpmF, Ribosomal protein L32 (COG0333): RWV98_RS10780 (WP_280962454.1, 61 aa)
- RpmG, Ribosomal protein L33 (COG0267): RWV98_RS01270 (WP_280962701.1, 49 aa)
- RpmH, Ribosomal protein L34 (COG0230): RWV98_RS18905 (WP_125116087.1, 44 aa)
- RpmI, Ribosomal protein L35 (COG0291): RWV98_RS14075 (WP_280963546.1, 67 aa)
- RpmJ, Ribosomal protein L36 (COG0257): RWV98_RS03375 (WP_031472205.1, 37 aa)
Not found in this genome: RplY (COG1825)
